Vancomycin resistance - Pseudomonas coronafaciens pv. oryzae
KEGG pathway pcof01502
Organism: Pseudomonas coronafaciens pv. oryzae (Prokaryotes > Bacteria > other Gammaproteobacteria > Pseudomonas)
Derived from the reference map by orthology, which does not show that the pathway is active here.
Class: Human Diseases > Drug resistance: antimicrobial

Vancomycin (VCM) is a glycopeptide antibiotic agent that inhibits the synthesis of peptidolgycan in the production of bacterial cell walls. It is active in most Gram-positive bacteria and acts by binding to the D-Ala-D-Ala C-terminus of pentapeptide, thus blocking the addition of subunits to the peptidoglycan backbone. The resistance to VCM was first described among enterococci in the late 1980s in Europe. Subsequently, vancomycin-resistant enteococci (VRE) have been observed in many countries. The genes encoding resistance are carried on plasmids that can tranfer themselves from cell to cell and on tranponsons that can jump from plamids to the chromosome. Up to now, at least six resistance operon types are characterized, namely VanA, VanB, VanC, VanD, VanE and VanG. The VanA and VanB operons are detected on plasmids or in the chromosome, whereas the rest are found in the chromosome. In addition, Streptomyces, which is non-pathogenic, non-glycopeptide-producing actinomycete, also shows high-level resistance to VCM. In Streptomyces, novel genes (vanK and vanJ) are characterized with no counterparts found in the resistance clusters of pathogenic bacteria. The expression of vancomycin resistance pathway is induced by the VanS-VanR two component system, and D-Ala-D-Lac or D-Ala-D-Ser dipsipeptides are formed in place of D-Ala-D-Ala dipeptide. Thus, VCM cannot bind to pentadepsipeptide[D-Lac] or pentadepsipeptide[D-Ser]. The D-Ala-D-Lac variation shows high levels of resistance to VCM, especially in VanA type, wheras the D-Ala-D-Ser variation shows low levels of resistance. The modified pepidoglycan can interact with cross-linking enzymes (PBPs), thus cell wall is successfully formed.

Genes
POR16_04860: D-alanine--D-alanine ligase [K01921; EC 6.3.2.4]
ddlA (POR16_05735): D-alanine--D-alanine ligase [K01921; EC 6.3.2.4]
alr (POR16_00055): alanine racemase [K01775; EC 5.1.1.1]
murF (POR16_04830): UDP-N-acetylmuramoyl-tripeptide--D-alanyl-D-alanine ligase [K01929; EC 6.3.2.10]
POR16_04835: phospho-N-acetylmuramoyl-pentapeptide-transferase [K01000; EC 2.7.8.13]
murG (POR16_04850): undecaprenyldiphospho-muramoylpentapeptide beta-N-acetylglucosaminyltransferase [K02563; EC 2.4.1.227]
